Pathway: Phosphotransferase system (PTS) - Vibrio antiquarius
KEGG pathway vex02060
Organism: Vibrio antiquarius (Prokaryotes > Bacteria > other Gammaproteobacteria > Vibrio)
Derived from the reference map by orthology, which does not show that the pathway is active here.
Class: Environmental Information Processing > Membrane transport

Interactions and regulation (reference wiring, genes placed by orthology)
  Key: -> activation, -| inhibition, => induced expression, =| repressed expression, --- binding, -+- dissociation, ..> indirect effect, -/- lost interaction, ... state change.
  VEA_004158 [ptsI] -> VEA_004157 [ptsH] (phosphorylation)
  VEA_004157 [ptsH] -> the complex of VEA_004159 [crr] + VEA_001058 [ptsG]/VEA_003004 [ptsG]; VEA_004128 [nagE]; VEA_004159 [crr]; VEA_000599 [scrA]; the complex of VEA_004235 [treB] + VEA_004159 [crr]; the complex of VEA_001000 [murP] + VEA_004159 [crr]; the complex of VEA_002436 [celB] + VEA_002435 [celA] + VEA_002437 [celC]; VEA_001412 [cmtB]/VEA_001413 [mtlA]/VEA_001632 [mtlA]; the complex of VEA_000773 [ulaA] + VEA_000771 [ulaC] + VEA_000772 [ulaB] (phosphorylation)
  The complex of VEA_004159 [crr] + VEA_001058 [ptsG]/VEA_003004 [ptsG] is linked to D-Glucose 6-phosphate (relation type not given)
  VEA_004128 [nagE] is linked to N-Acetyl-D-glucosamine 6-phosphate (relation type not given)
  VEA_004159 [crr] is linked to Maltose 6'-phosphate/D-Glucose 6-phosphate (relation type not given)
  VEA_000599 [scrA] is linked to Sucrose 6-phosphate (relation type not given)
  VEA_004159 [crr] is linked to Arbutin 6-phosphate/Salicin 6-phosphate/6-Phospho-beta-D-glucosyl-(1,4)-D-glucose (relation type not given)
  The complex of VEA_001000 [murP] + VEA_004159 [crr] is linked to N-Acetylmuramic acid 6-phosphate (relation type not given)
  The complex of VEA_004235 [treB] + VEA_004159 [crr] is linked to alpha,alpha'-Trehalose 6-phosphate (relation type not given)
  VEA_001412 [cmtB]/VEA_001413 [mtlA]/VEA_001632 [mtlA] is linked to D-Mannitol 1-phosphate (relation type not given)
  The complex of VEA_000773 [ulaA] + VEA_000771 [ulaC] + VEA_000772 [ulaB] is linked to L-Ascorbate 6-phosphate (relation type not given)
  The complex of VEA_002436 [celB] + VEA_002435 [celA] + VEA_002437 [celC] is linked to N,N'-Diacetylchitobiose 6'-phosphate/6-Phospho-beta-D-glucosyl-(1,4)-D-glucose (relation type not given)
  VEA_004158 [ptsI] -> VEA_000222 [fruB]/VEA_001636 [fruB]/VEA_004157 [ptsH] (phosphorylation)
  VEA_000222 [fruB]/VEA_001636 [fruB]/VEA_004157 [ptsH] -> VEA_000224 [fruA]/VEA_001308 [fruAb]/VEA_000704 [fruB] (phosphorylation)
  D-Glucose is linked to the complex of VEA_004159 [crr] + VEA_001058 [ptsG]/VEA_003004 [ptsG] (relation type not given)
  VEA_000223 [fruK] is linked to beta-D-Fructose 1,6-bisphosphate (relation type not given)
  N-Acetyl-D-glucosamine is linked to VEA_004128 [nagE] (relation type not given)
  Maltose/D-Glucose is linked to VEA_004159 [crr] (relation type not given)
  VEA_004430 [ptsP] -> VEA_002399 [ptsO] (phosphorylation)
  VEA_002399 [ptsO] -> VEA_002401 [ptsN]/VEA_001307 [ptsN] (phosphorylation)
  Sucrose is linked to VEA_000599 [scrA] (relation type not given)
  Arbutin/Salicin/Cellobiose is linked to VEA_004159 [crr] (relation type not given)
  Nitrogen is linked to VEA_002401 [ptsN]/VEA_001307 [ptsN] (relation type not given)
  alpha,alpha-Trehalose is linked to the complex of VEA_004235 [treB] + VEA_004159 [crr] (relation type not given)
  N-Acetylmuramate is linked to the complex of VEA_001000 [murP] + VEA_004159 [crr] (relation type not given)
  Mannitol is linked to VEA_001412 [cmtB]/VEA_001413 [mtlA]/VEA_001632 [mtlA] (relation type not given)
  Ascorbate is linked to the complex of VEA_000773 [ulaA] + VEA_000771 [ulaC] + VEA_000772 [ulaB] (relation type not given)
  Cellobiose/Chitobiose is linked to the complex of VEA_002436 [celB] + VEA_002435 [celA] + VEA_002437 [celC] (relation type not given)

Genes
  VEA_004158: phosphoenolpyruvate-protein phosphotransferase of PTS system [K08483; EC 2.7.3.9]
  VEA_004157: phosphocarrier protein of PTS system [K02784]
  VEA_004159: PTS system glucose-specific IIA component [K02777; EC 2.7.1.-]
  VEA_001058: phosphotransferase system glucose-specific IIBC component [K02779; EC 2.7.1.199]
  VEA_003004: phosphotransferase system glucose-specific IIBC component [K02779; EC 2.7.1.199]
  VEA_004128: phosphotransferase system N-acetylglucosamine-specific IIBC component [K02804; EC 2.7.1.193]
  VEA_000599: phosphotransferase system sucrose-specific IIBC component [K02810; EC 2.7.1.211]
  VEA_000410: phosphotransferase system alpha-glucoside-specific IIBC component [K02750; EC 2.7.1.208, 2.7.1.-]
  VEA_004235: phosphotransferase system trehalose-specific IIBC component [K02819; EC 2.7.1.201]
  VEA_001000: PTS system N-acetylmuramic acid-specific IIBC component [K11192; EC 2.7.1.192]
  VEA_001412: PTS system mannitol-specific IIA component [K02798; EC 2.7.1.197]
  VEA_001413: phosphotransferase system lactose/cellobiose-specific IIBC subunit [K02800; EC 2.7.1.197]
  VEA_001632: phosphotransferase system mannitol-specific [K02800; EC 2.7.1.197]
  VEA_002437: PTS system cellobiose-specific IIA component [K02759; EC 2.7.1.196, 2.7.1.205]
  VEA_002435: PTS system cellobiose-specific IIB component [K02760; EC 2.7.1.196, 2.7.1.205]
  VEA_002436: PTS system cellobiose-specific IIC component [K02761]
  VEA_000771: PTS system IIA component [K02821; EC 2.7.1.194]
  VEA_000772: hypothetical protein [K02822; EC 2.7.1.194]
  VEA_000773: putative integral membrane protein [K03475]
  VEA_000222: fructose-specific phosphocarrier protein HPr/PTS system fructose-specific IIA component [K11183; EC 2.7.1.202]
  VEA_001636: phosphoenolpyruvate-protein phosphotransferase [K23993; EC 2.7.3.9, 2.7.1.202]
  VEA_000224: phosphotransferase system fructose-specific IIB and IIC subunit [K02770; EC 2.7.1.202]
  VEA_001308: PTS system fructose-specific IIB component [K02769; EC 2.7.1.202]
  VEA_000704: phosphotransferase system mannitol/fructose-specific IIA domain protein [K02768; EC 2.7.1.202]
  VEA_000223: 1-phosphofructokinase [K00882; EC 2.7.1.56]
  VEA_004430: phosphocarrier protein kinase/phosphorylase nitrogen regulation associated [K08484; EC 2.7.3.9]
  VEA_002399: phosphocarrier protein nitrogen regulation associated [K08485]
  VEA_002401: PTS system nitrogen-specific IIA component PtsN [K02806; EC 2.7.1.-]
  VEA_001307: putative PTS system nitrogen regulatory IIA component [K02806; EC 2.7.1.-]
